Pyrimidine metabolism - Anolis sagrei ordinatus (Brown anole)
KEGG pathway asao00240
Organism: Anolis sagrei ordinatus (Brown anole) (Eukaryotes > Animals > Reptiles > Squamata)
Derived from the reference map by orthology, which does not show that the pathway is active here.
Class: Metabolism > Nucleotide metabolism

## Pyrimidine degradation, uracil => beta-alanine, thymine => 3-aminoisobutanoate (module M00046, complete in this genome)
(1) Uracil <=> 5,6-Dihydrouracil. 5,6-Dihydrouracil + NADP+ <=> Uracil + NADPH + H+ (R00978, EC 1.3.1.2). Catalysed by dihydropyrimidine dehydrogenase (NADP+): DPYD (132774141).
(2) 5,6-Dihydrouracil <=> 3-Ureidopropionate. 5,6-Dihydrouracil + H2O <=> 3-Ureidopropionate (R02269, EC 3.5.2.2). Catalysed by dihydropyrimidinase: DPYS (132775046).
(3) 3-Ureidopropionate => beta-Alanine. 3-Ureidopropionate + H2O <=> beta-Alanine + CO2 + Ammonia (R00905, EC 3.5.1.6). Catalysed by beta-ureidopropionase: UPB1 (132781198).
(4) New starting compound: Thymine <=> (R)-5,6-Dihydrothymine. (R)-5,6-Dihydrothymine + NADP+ <=> Thymine + NADPH + H+ (R01415, EC 1.3.1.2). Catalysed by dihydropyrimidine dehydrogenase (NADP+): DPYD.
(5) (R)-5,6-Dihydrothymine <=> (R)-3-Ureidoisobutyrate. (R)-5,6-Dihydrothymine + H2O <=> (R)-3-Ureidoisobutyrate (R03055, EC 3.5.2.2). Catalysed by dihydropyrimidinase: DPYS.
(6) (R)-3-Ureidoisobutyrate => (R)-3-Amino-2-methylpropanoate. (R)-3-Ureidoisobutyrate + H2O <=> (R)-3-Amino-2-methylpropanoate + CO2 + Ammonia (R04666, EC 3.5.1.6). Catalysed by beta-ureidopropionase: UPB1.

## Pyrimidine deoxyribonucleotide biosynthesis, UDP => dTTP (module M00938, complete in this genome)
(1) UDP => dUDP. dUDP + Thioredoxin disulfide + H2O <=> Thioredoxin + UDP (R02018, EC 1.17.4.1). Catalysed by ribonucleoside-diphosphate reductase subunit M1: RRM1 (132770303); ribonucleoside-diphosphate reductase subunit M2: RRM2B (132775032), RRM2 (132782774).
(2) dUDP <=> dUTP. ATP + dUDP <=> ADP + dUTP (R02331, EC 2.7.4.6). Catalysed by nucleoside-diphosphate kinase: 132768676, 132768677, NME7 (132772045), NME6 (132775605), NME4 (132781784), NME3 (132781857); adenylate/nucleoside-diphosphate kinase: AK9 (132760858).
(3) dUTP => dUMP. dUTP + H2O <=> dUMP + Diphosphate (R02100, EC 3.6.1.23). Catalysed by dUTP diphosphatase: DUT (132762719).
(4) dUMP => dTMP. dUMP + 5,10-Methylenetetrahydrofolate <=> Dihydrofolate + dTMP (R02101, EC 2.1.1.45). Catalysed by thymidylate synthase: TYMS (132774748).
(5) dTMP => dTDP. ATP + dTMP <=> ADP + dTDP (R02094, EC 2.7.4.9). Catalysed by dTMP kinase: DTYMK (132770725).
(6) dTDP <=> dTTP. ATP + dTDP <=> ADP + dTTP (R02093, EC 2.7.4.6). Catalysed by nucleoside-diphosphate kinase: 132768676, 132768677, NME7, NME6, NME4, NME3; adenylate/nucleoside-diphosphate kinase: AK9.

## Pyrimidine ribonucleotide biosynthesis, UMP => UDP/UTP,CDP/CTP (module M00052, complete in this genome)
(1) UMP <=> UDP. ATP + UMP <=> ADP + UDP (R00158, EC 2.7.4.14). Catalysed by UMP-CMP kinase: CMPK1 (132773895); UMP-CMP kinase 2, mitochondrial: CMPK2 (132782981).
(2) UDP <=> UTP. ATP + UDP <=> ADP + UTP (R00156, EC 2.7.4.6). Catalysed by nucleoside-diphosphate kinase: 132768676, 132768677, NME7, NME6, NME4, NME3; adenylate/nucleoside-diphosphate kinase: AK9.
(3) UTP => CTP. ATP + UTP + Ammonia <=> ADP + Orthophosphate + CTP (R00571, EC 6.3.4.2). Catalysed by CTP synthase: CTPS2 (132771698), CTPS1 (132780338). Alternatively: ATP + UTP + L-Glutamine + H2O <=> ADP + Orthophosphate + CTP + L-Glutamate (R00573, EC 6.3.4.2). Catalysed by CTP synthase: CTPS2, CTPS1.
(4) CTP <=> CDP. ATP + CDP <=> ADP + CTP (R00570, EC 2.7.4.6). Catalysed by nucleoside-diphosphate kinase: 132768676, 132768677, NME7, NME6, NME4, NME3; adenylate/nucleoside-diphosphate kinase: AK9.

## Deoxyribonucleotide biosynthesis, ADP/GDP/CDP/UDP => dATP/dGTP/dCTP/dUTP (module M00053, complete in this genome)
(1) ADP => dADP. dADP + Thioredoxin disulfide + H2O <=> Thioredoxin + ADP (R02017, EC 1.17.4.1). Catalysed by ribonucleoside-diphosphate reductase subunit M1: RRM1; ribonucleoside-diphosphate reductase subunit M2: RRM2B, RRM2.
(2) dADP => dATP. ATP + dADP <=> ADP + dATP (R01137, EC 2.7.4.6). Catalysed by nucleoside-diphosphate kinase: 132768676, 132768677, NME7, NME6, NME4, NME3; adenylate/nucleoside-diphosphate kinase: AK9.
(3) New starting compound: GDP => dGDP. dGDP + Thioredoxin disulfide + H2O <=> GDP + Thioredoxin (R02019, EC 1.17.4.1). Catalysed by ribonucleoside-diphosphate reductase subunit M1: RRM1; ribonucleoside-diphosphate reductase subunit M2: RRM2B, RRM2.
(4) dGDP => dGTP. ATP + dGDP <=> ADP + dGTP (R01857, EC 2.7.4.6). Catalysed by nucleoside-diphosphate kinase: 132768676, 132768677, NME7, NME6, NME4, NME3; adenylate/nucleoside-diphosphate kinase: AK9.
(5) New starting compound: CDP => dCDP. dCDP + Thioredoxin disulfide + H2O <=> Thioredoxin + CDP (R02024, EC 1.17.4.1). Catalysed by ribonucleoside-diphosphate reductase subunit M1: RRM1; ribonucleoside-diphosphate reductase subunit M2: RRM2B, RRM2.
(6) dCDP <=> dCTP. ATP + dCDP <=> ADP + dCTP (R02326, EC 2.7.4.6). Catalysed by nucleoside-diphosphate kinase: 132768676, 132768677, NME7, NME6, NME4, NME3; adenylate/nucleoside-diphosphate kinase: AK9.
(7) New starting compound: UDP => dUDP. Reaction R02018 (RRM1, RRM2B, RRM2), as in step 1 of module M00938.
(8) dUDP <=> dUTP. Reaction R02331 (132768676, 132768677, NME7, NME6, NME4, NME3, AK9), as in step 2 of module M00938.

## De novo pyrimidine biosynthesis, glutamine (+ PRPP) => UMP (module M00051, partly present)
(1) L-Glutamine => Carbamoyl phosphate. 2 ATP + L-Glutamine + HCO3- + H2O <=> 2 ADP + Orthophosphate + L-Glutamate + Carbamoyl phosphate (R00575, EC 6.3.5.5). Catalysed by carbamoyl-phosphate synthase / aspartate carbamoyltransferase / dihydroorotase: CAD (132761756).
(2) Carbamoyl phosphate => N-Carbamoyl-L-aspartate. Carbamoyl phosphate + L-Aspartate <=> Orthophosphate + N-Carbamoyl-L-aspartate (R01397, EC 2.1.3.2). Catalysed by carbamoyl-phosphate synthase / aspartate carbamoyltransferase / dihydroorotase: CAD.
(3) N-Carbamoyl-L-aspartate <=> (S)-Dihydroorotate. (S)-Dihydroorotate + H2O <=> N-Carbamoyl-L-aspartate (R01993, EC 3.5.2.3). Catalysed by carbamoyl-phosphate synthase / aspartate carbamoyltransferase / dihydroorotase: CAD.
(4) (S)-Dihydroorotate <=> Orotate. (S)-Dihydroorotate + Quinone <=> Orotate + Hydroquinone (R01868, EC 1.3.5.2). Catalysed by dihydroorotate dehydrogenase: DHODH (132783234).
(5) Orotate + 5-Phospho-alpha-D-ribose 1-diphosphate <=> Orotidine 5'-phosphate. Orotidine 5'-phosphate + Diphosphate <=> Orotate + 5-Phospho-alpha-D-ribose 1-diphosphate (R01870, EC 2.4.2.10). Catalysed by uridine monophosphate synthetase: UMPS (132774693).
(6) Orotidine 5'-phosphate => UMP. Orotidine 5'-phosphate <=> UMP + CO2 (R00965, EC 4.1.1.23). Catalysed by uridine monophosphate synthetase: UMPS.

## Further reactions
- UMP => Uridine. UMP + H2O <=> Uridine + Orthophosphate (R00963, EC 3.1.3.5). Catalysed by 5'-nucleotidase: NT5C (132768630), NT5C2 (132770908), 132771100, NT5C1A (132780391), NT5M (132782125), NT5C1B (132782448), NT5DC4 (132782588); 5'-nucleotidase: NT5E (132760775).
- Uridine => UMP. ATP + Uridine <=> ADP + UMP (R00964, EC 2.7.1.48). Catalysed by uridine kinase: 132761738, UCK1 (132763564), UCKL1 (132773027), UCK2 (132774304).
- Uracil <=> Pseudouridine 5'-phosphate. Uracil + D-Ribose 5-phosphate <=> Pseudouridine 5'-phosphate + H2O (R01055, EC 4.2.1.70). Catalysed by pseudouridylate synthase / pseudouridine kinase: 132775828.
- Uridine => UMP. UTP + Uridine <=> UDP + UMP (R00967). Catalysed by uridine kinase: 132761738, UCK1, UCKL1, UCK2.
- Uridine => UMP. GTP + Uridine <=> GDP + UMP (R00968, EC 2.7.1.48). Catalysed by uridine kinase: 132761738, UCK1, UCKL1, UCK2.
- Uridine => UMP. ITP + Uridine <=> IDP + UMP (R00970). Catalysed by uridine kinase: 132761738, UCK1, UCKL1, UCK2.
- Uridine <=> Uracil. Uridine + Orthophosphate <=> Uracil + alpha-D-Ribose 1-phosphate (R01876, EC 2.4.2.3). Catalysed by uridine phosphorylase: UPP2 (132776072).
- Uridine => UMP. dGTP + Uridine <=> dGDP + UMP (R01880). Catalysed by uridine kinase: 132761738, UCK1, UCKL1, UCK2.
- Uridine => UMP. dTTP + Uridine <=> dTDP + UMP (R02097). Catalysed by uridine kinase: 132761738, UCK1, UCKL1, UCK2.
- Uridine => UMP. dCTP + Uridine <=> dCDP + UMP (R02327). Catalysed by uridine kinase: 132761738, UCK1, UCKL1, UCK2.
- Uridine => UMP. dUTP + Uridine <=> dUDP + UMP (R02332). Catalysed by uridine kinase: 132761738, UCK1, UCKL1, UCK2.
- UDP => UMP. UDP + H2O <=> UMP + Orthophosphate (R00155, EC 3.6.1.5, 3.6.1.6). Catalysed by apyrase: ENTPD8 (132763935), ENTPD1 (132770832), ENTPD3 (132778649); ectonucleoside triphosphate diphosphohydrolase 5/6: ENTPD6 (132761560), ENTPD5 (132764686); soluble calcium-activated nucleotidase 1: CANT1 (132768453); ectonucleoside triphosphate diphosphohydrolase 4: ENTPD4 (132782587).
- dUMP => dUDP. ATP + dUMP <=> ADP + dUDP (R02098, EC 2.7.4.9). Catalysed by dTMP kinase: DTYMK.
- dUMP => Deoxyuridine. dUMP + H2O <=> Deoxyuridine + Orthophosphate (R02102, EC 3.1.3.5, 3.1.3.89). Catalysed by 5'-nucleotidase: NT5C, NT5C2, 132771100, NT5C1A, NT5M, NT5C1B, NT5DC4; 5'-deoxynucleotidase: HDDC2 (132760944); 5'-nucleotidase: NT5E.
- Deoxyuridine => dUMP. ATP + Deoxyuridine <=> ADP + dUMP (R02099, EC 2.7.1.21). Catalysed by thymidine kinase: TK1 (132768465), TK2 (132783192).
- Deoxyuridine <=> Uracil. Deoxyuridine + Orthophosphate <=> Uracil + 2-Deoxy-D-ribose 1-phosphate (R02484, EC 2.4.2.3, 2.4.2.4). Catalysed by uridine phosphorylase: UPP2; thymidine phosphorylase: 132765455, 132775575, TYMP (132777317).
- dTMP => Thymidine. dTMP + H2O <=> Thymidine + Orthophosphate (R01569, EC 3.1.3.5, 3.1.3.89). Catalysed by 5'-nucleotidase: NT5C, NT5C2, 132771100, NT5C1A, NT5M, NT5C1B, NT5DC4; 5'-deoxynucleotidase: HDDC2; 5'-nucleotidase: NT5E.
- Thymidine => dTMP. ATP + Thymidine <=> ADP + dTMP (R01567, EC 2.7.1.21). Catalysed by thymidine kinase: TK1, TK2.
- Thymidine <=> Thymine + 2-Deoxy-D-ribose 1-phosphate. Thymidine + Orthophosphate <=> Thymine + 2-Deoxy-D-ribose 1-phosphate (R01570, EC 2.4.2.4). Catalysed by thymidine phosphorylase: 132765455, 132775575, TYMP.
- dTDP => dTMP. dTDP + H2O <=> dTMP + Orthophosphate (R02092, EC 3.6.1.5). Catalysed by apyrase: ENTPD8, ENTPD1, ENTPD3.
- dTTP => dTDP. dTTP + H2O <=> dTDP + Orthophosphate (R02095, EC 3.6.1.5). Catalysed by apyrase: ENTPD8, ENTPD1, ENTPD3.
- dTTP => dTMP. dTTP + H2O <=> dTMP + Diphosphate (R11323, EC 3.6.1.9, 3.6.1.-). Catalysed by ectonucleotide pyrophosphatase/phosphodiesterase family member 1/3: ENPP3 (132760973), ENPP1 (132760974); putative bifunctional nucleoside triphosphate pyrophosphatase / methyltransferase: ASMTL (132771632).
- UTP => UDP. UTP + H2O <=> UDP + Orthophosphate (R00159, EC 3.6.1.5). Catalysed by apyrase: ENTPD8, ENTPD1, ENTPD3.
- UTP => UMP. UTP + H2O <=> UMP + Diphosphate (R00662, EC 3.6.1.9, 3.6.1.-). Catalysed by ectonucleotide pyrophosphatase/phosphodiesterase family member 1/3: ENPP3, ENPP1; putative bifunctional nucleoside triphosphate pyrophosphatase / methyltransferase: ASMTL.
- CTP => CMP. CTP + H2O <=> CMP + Diphosphate (R00515, EC 3.6.1.9, 3.6.1.-). Catalysed by ectonucleotide pyrophosphatase/phosphodiesterase family member 1/3: ENPP3, ENPP1; putative bifunctional nucleoside triphosphate pyrophosphatase / methyltransferase: ASMTL.
- Cytidine => CMP. ATP + Cytidine <=> ADP + CMP (R00513, EC 2.7.1.48). Catalysed by uridine kinase: 132761738, UCK1, UCKL1, UCK2.
- CMP => Cytidine. CMP + H2O <=> Cytidine + Orthophosphate (R00511, EC 3.1.3.5, 3.1.3.91). Catalysed by 5'-nucleotidase: NT5C, NT5C2, 132771100, NT5C1A, NT5M, NT5C1B, NT5DC4; 5'-nucleotidase: NT5E; 7-methylguanosine nucleotidase: NT5C3B (132778307), NT5C3A (132778563).
- Cytidine => CMP. UTP + Cytidine <=> UDP + CMP (R00516). Catalysed by uridine kinase: 132761738, UCK1, UCKL1, UCK2.
- CMP <=> CDP. ATP + CMP <=> ADP + CDP (R00512, EC 2.7.4.14). Catalysed by UMP-CMP kinase: CMPK1; UMP-CMP kinase 2, mitochondrial: CMPK2.
- CDP => CMP. CDP + H2O <=> CMP + Orthophosphate (R00514, EC 3.6.1.5). Catalysed by apyrase: ENTPD8, ENTPD1, ENTPD3.
- dCTP => dCMP. dCTP + H2O <=> dCMP + Diphosphate (R01668, EC 3.6.1.12). Catalysed by dCTP diphosphatase: DCTPP1 (132779357).
- dCMP => dUMP. dCMP + H2O <=> dUMP + Ammonia (R01663, EC 3.5.4.12). Catalysed by dCMP deaminase: DCTD (132776712).
- dCMP => Deoxycytidine. dCMP + H2O <=> Deoxycytidine + Orthophosphate (R01664, EC 3.1.3.5, 3.1.3.89). Catalysed by 5'-nucleotidase: NT5C, NT5C2, 132771100, NT5C1A, NT5M, NT5C1B, NT5DC4; 5'-deoxynucleotidase: HDDC2; 5'-nucleotidase: NT5E.
- Deoxycytidine => dCMP. ATP + Deoxycytidine <=> ADP + dCMP (R01666, EC 2.7.1.74). Catalysed by deoxycitidine/deoxyadenosine/deoxyguanosine kinase: 132768932, DCK (132777081).
- dCMP <=> dCDP. ATP + dCMP <=> ADP + dCDP (R01665, EC 2.7.4.14). Catalysed by UMP-CMP kinase: CMPK1; UMP-CMP kinase 2, mitochondrial: CMPK2.
- 2'-Deoxy-5-hydroxymethylcytidine-5'-diphosphate => 2'-Deoxy-5-hydroxymethylcytidine-5'-triphosphate. 2'-Deoxy-5-hydroxymethylcytidine-5'-diphosphate + ATP <=> 2'-Deoxy-5-hydroxymethylcytidine-5'-triphosphate + ADP (R00139, EC 2.7.4.6). Catalysed by nucleoside-diphosphate kinase: 132768676, 132768677, NME7, NME6, NME4, NME3.
- Deoxycytidine => Deoxyuridine. Deoxycytidine + H2O <=> Deoxyuridine + Ammonia (R02485, EC 3.5.4.5). Catalysed by cytidine deaminase: CDA (132764692).
- Cytidine => CMP. GTP + Cytidine <=> GDP + CMP (R00517, EC 2.7.1.48). Catalysed by uridine kinase: 132761738, UCK1, UCKL1, UCK2.
- Cytidine => CMP. dATP + Cytidine <=> dADP + CMP (R01548). Catalysed by uridine kinase: 132761738, UCK1, UCKL1, UCK2.
- Cytidine => Uridine. Cytidine + H2O <=> Uridine + Ammonia (R01878, EC 3.5.4.5). Catalysed by cytidine deaminase: CDA.
- Cytidine => CMP. dGTP + Cytidine <=> dGDP + CMP (R02091). Catalysed by uridine kinase: 132761738, UCK1, UCKL1, UCK2.
- Cytidine => CMP. dCTP + Cytidine <=> dCDP + CMP (R02371). Catalysed by uridine kinase: 132761738, UCK1, UCKL1, UCK2.
- Cytidine => CMP. dUTP + Cytidine <=> dUDP + CMP (R02372). Catalysed by uridine kinase: 132761738, UCK1, UCKL1, UCK2.
- CTP => CDP. CTP + H2O <=> CDP + Orthophosphate (R00569, EC 3.6.1.5). Catalysed by apyrase: ENTPD8, ENTPD1, ENTPD3.
- P1,P4-Bis(5'-uridyl) tetraphosphate => UTP. P1,P4-Bis(5'-uridyl) tetraphosphate + H2O <=> UTP + UMP (R00969, EC 3.6.1.17). Catalysed by bis(5'-nucleosidyl)-tetraphosphatase: NUDT2 (132766823).
- Pseudouridine => Pseudouridine 5'-phosphate. ATP + Pseudouridine <=> ADP + Pseudouridine 5'-phosphate (R03315, EC 2.7.1.83). Catalysed by pseudouridylate synthase / pseudouridine kinase: 132775828.

## Modules complete in this genome
- Pyrimidine degradation, uracil => beta-alanine, thymine => 3-aminoisobutanoate (M00046)
- Pyrimidine ribonucleotide biosynthesis, UMP => UDP/UTP,CDP/CTP (M00052)
- Deoxyribonucleotide biosynthesis, ADP/GDP/CDP/UDP => dATP/dGTP/dCTP/dUTP (M00053)
- Pyrimidine deoxyribonucleotide biosynthesis, UDP => dTTP (M00938)
